glycogen biosynthesis II (from UDP-D-Glucose) in Scytosiphon promiscuus
Subsystem of 16bestgem Scytosiphon promiscuus MALE, a genome-scale metabolic model of Scytosiphon promiscuus. It holds 3 reactions and 6 genes.

reaction | equation | compartment | EC | gene rule | PMID
GLYCOGENIN-GLUCOSYLTRANSFERASE-RXN | UDP-α-D-glucose + a => an α-D-glucosyl-[glycogenin] + UDP + H+ | cytosol | - | (S_promiscuus_M_contig10_963_1) or (S_promiscuus_M_contig45_13710_1) or (S_promiscuus_M_contig4_12724_1) or (S_promiscuus_M_contig22_6561_1) or (S_promiscuus_M_contig10_964_1) | -
RXN-7667 | UDP-α-D-glucose + an α-D-glucosyl-[glycogenin] => (1,4-α-D-glucosyl)n-glucosyl glucogenin + UDP + H+ | cytosol | - | (S_promiscuus_M_contig10_964_1) or (S_promiscuus_M_contig22_6561_1) or (S_promiscuus_M_contig4_12724_1) or (S_promiscuus_M_contig45_13710_1) or (S_promiscuus_M_contig10_963_1) | -
RXN-7669: 1,4-alpha-glucan branching enzyme | a glucosylated glycogenin => a glycogen | cytosol | - | S_promiscuus_M_contig23_6674_1 | -